Organism: Sphingorhabdus lacus. Proteins placed by automatic annotation (unreviewed entries).

Sub-pathway: chorismate from D-erythrose 4-phosphate and phosphoenolpyruvate
Step 2 of 7: 3-dehydroquinate synthase (EC 4.2.3.4). Genes: aroB (EUU25_07675, A0A6I6L3I7)
  7-phospho-2-dehydro-3-deoxy-D-arabino-heptonate = 3-dehydroquinate + phosphate [RHEA:21968]
Step 3 of 7: 3-dehydroquinate dehydratase (EC 4.2.1.10). Genes: aroQ (EUU25_15090, A0A6I6LAL9)
  3-dehydroquinate = 3-dehydroshikimate + H2O [RHEA:21096]
Step 4 of 7: shikimate dehydrogenase (NADP(+)) (EC 1.1.1.25). Genes: aroE (EUU25_12685, A0A6I6L996)
  shikimate + NADP(+) = 3-dehydroshikimate + NADPH + H(+) [RHEA:17737]
Step 5 of 7: shikimate kinase (EC 2.7.1.71). Genes: aroK (EUU25_07670, A0A6I6L4F3)
  shikimate + ATP = 3-phosphoshikimate + ADP + H(+) [RHEA:13121]
Step 6 of 7: 3-phosphoshikimate 1-carboxyvinyltransferase (EC 2.5.1.19). Genes: aroA (EUU25_15405, A0A6I6LCW1)
  3-phosphoshikimate + phosphoenolpyruvate = 5-O-(1-carboxyvinyl)-3-phosphoshikimate + phosphate [RHEA:21256]
Step 7 of 7: chorismate synthase (EC 4.2.3.5). Genes: aroC (EUU25_01500, A0A6I6LB00)
  5-O-(1-carboxyvinyl)-3-phosphoshikimate = chorismate + phosphate [RHEA:21020]

Pathway: chorismate biosynthesis (metabolic intermediate biosynthesis) in Sphingorhabdus lacus.
